One subsystem of EMBL GEMs Knoellia sinensis KCTC 19936, a genome-scale metabolic model of Knoellia sinensis KCTC 19936: 5 reactions and 4 genes.
The model file names no subsystems; reactions are grouped by the subsystem or pathway that their identifiers have in BiGG, VMH, KEGG or MetaCyc, so a group may be only a fragment of its pathway.

reaction | equation | compartment | EC | gene rule | PMID
Acetyl CoA C acyltransferase  decanoyl CoA | Acetyl-CoA + Decanoyl CoA <-> 3-Oxododecanoyl-CoA + Coenzyme A | cytosol | 2.3.1.16 | WP_035914144.1 | -
Acetyl CoA C acyltransferase  dodecanoyl CoA | Acetyl-CoA + Dodecanoyl CoA n C120CoA <-> 3-Oxotetradecanoyl-CoA + Coenzyme A | cytosol | - | WP_035914144.1 | -
Acyl CoA dehydrogenase  2 methylbutnoyl CoA | O2 + 2 2-Methylbutanoyl-CoA -> 2 H2O + 2 Trans-2-Methylbut-2-enoyl-CoA | cytosol | 1.3.99.2 | WP_035918729.1 | -
Acyl CoA dehydrogenase  decanoyl CoA | Nicotinamide adenine dinucleotide + Decanoyl CoA <-> Trans-Dec-2-enoyl-CoA + H+ + Nicotinamide adenine dinucleotide - reduced | cytosol | 1.1.1, 1.3.99.3 | WP_035918418.1 or WP_035918778.1 | -
Acyl CoA dehydrogenase  dodecanoyl CoA | Nicotinamide adenine dinucleotide + Dodecanoyl CoA n C120CoA <-> H+ + Nicotinamide adenine dinucleotide - reduced + Trans Dodec 2 enoyl CoA | cytosol | - | WP_035918418.1 or WP_035918778.1 | -

Subsystem: Lipids